Hydrolases: acting on carbon-nitrogen bonds, other than peptide bonds (EC 3.5) in the metabolic network rhea_RHOBA of Rhodopirellula baltica (strain DSM 10527 / NCIMB 13988 / SH1)

- L-glutamine + H2O <=> NH4(+) + L-glutamate [generic compartment 1]. Genes: RB5179 or RB9372 or RB12061. EC 3.5.1.2, 6.3.4.2, 6.3.5.5
- methenyltetrahydromethanopterin cyclohydrolase: 5-Formyl-5,6,7,8-tetrahydromethanopterin <=> 2 H(+) + 5,10-methenyl-5,6,7,8-tetrahydromethanopterin + H2O [generic compartment 1]. Genes: RB6759. EC 3.5.4.27
- phosphoribosyl-AMP cyclohydrolase: 1-(5-phospho-beta-D-ribosyl)-5-[(5-phospho-beta-D-ribosylamino)methylideneamino]imidazole-4-carboxamide <=> 1-(5-phospho-beta-D-ribosyl)-5'-AMP + H2O [generic compartment 1]. Genes: RB11983. EC 3.5.4.19
- dCTP deaminase: H(+) + dCTP + H2O <=> dUTP + NH4(+) [generic compartment 1]. Genes: RB3427. EC 3.5.4.13
- peptide deformylase: N-terminal N-formyl-L-methionyl-[peptide] + H2O <=> N-terminal L-methionyl-[peptide] + formate [generic compartment 1]. Genes: RB12856. EC 3.5.1.88
- IMP cyclohydrolase: IMP + H2O <=> 5-formamido-1-(5-phospho-D-ribosyl)imidazole-4-carboxamide [generic compartment 1]. Genes: RB10113. EC 3.5.4.10, 2.1.2.3
- methenyltetrahydrofolate cyclohydrolase: (6R)-10-formyltetrahydrofolate + H(+) <=> (6R)-5,10-methenyltetrahydrofolate + H2O [generic compartment 1]. Genes: RB7468. EC 3.5.4.9
- glucosamine-6-phosphate deaminase: beta-D-fructose 6-phosphate + NH4(+) <=> alpha-D-glucosamine 6-phosphate + H2O [generic compartment 1]. Genes: RB2532. EC 3.5.99.6
- GTP cyclohydrolase I: GTP + H2O <=> 7,8-dihydroneopterin 3'-triphosphate + H(+) + formate [generic compartment 1]. Genes: RB11853. EC 3.5.4.16
- dihydroorotase: (S)-dihydroorotate + H2O <=> N-carbamoyl-L-aspartate + H(+) [generic compartment 1]. Genes: RB7430. EC 3.5.2.3
